A KEGG organism pathway
Organism: Corynebacterium durum (Prokaryotes > Bacteria > Actinomycetota > Corynebacterium)
The steps and any description are KEGG's general ones. This genome's genes are matched to them by orthology.

## Reactions
  UDP-glucose => UDP-glucuronate. UDP-glucose + H2O + 2 NAD+ <=> UDP-glucuronate + 2 NADH + 2 H+ (R00286, EC 1.1.1.22). Catalysed by UDPglucose 6-dehydrogenase: tuaD (CDUR_08490).
  Ascorbate => L-Ascorbate 6-phosphate. Protein N(pi)-phospho-L-histidine + Ascorbate <=> Protein histidine + L-Ascorbate 6-phosphate (R07671, EC 2.7.1.194). Catalysed by ascorbate PTS system EIIC component: ulaA (CDUR_09990).

This pathway is Ascorbate and aldarate metabolism - Corynebacterium durum.
KEGG pathway cdur00053
Class: Metabolism > Carbohydrate metabolism
